Lysine biosynthesis - Solanum stenotomum
KEGG pathway sstn00300
Organism: Solanum stenotomum (Eukaryotes > Plants > Eudicots > Nightshade family)
Derived from the reference map by orthology, which does not show that the pathway is active here.
Class: Metabolism > Amino acid metabolism

## Lysine biosynthesis, DAP aminotransferase pathway, aspartate => lysine (module M00527, complete in this genome)
(1) L-Aspartate => 4-Phospho-L-aspartate. ATP + L-Aspartate <=> ADP + 4-Phospho-L-aspartate (R00480, EC 2.7.2.4). Catalysed by aspartate kinase: 125867284; bifunctional aspartokinase / homoserine dehydrogenase 1: 125844766, 125874542.
(2) 4-Phospho-L-aspartate => L-Aspartate 4-semialdehyde. L-Aspartate 4-semialdehyde + Orthophosphate + NADP+ <=> 4-Phospho-L-aspartate + NADPH + H+ (R02291, EC 1.2.1.11). Catalysed by aspartate-semialdehyde dehydrogenase: 125868195.
(3) L-Aspartate 4-semialdehyde => (2S,4S)-4-Hydroxy-2,3,4,5-tetrahydrodipicolinate. L-Aspartate 4-semialdehyde + Pyruvate <=> (2S,4S)-4-Hydroxy-2,3,4,5-tetrahydrodipicolinate + H2O (R10147, EC 4.3.3.7). Catalysed by 4-hydroxy-tetrahydrodipicolinate synthase: 125859984, 125865621.
(4) (2S,4S)-4-Hydroxy-2,3,4,5-tetrahydrodipicolinate => 2,3,4,5-Tetrahydrodipicolinate. 2,3,4,5-Tetrahydrodipicolinate + NAD+ + H2O <=> (2S,4S)-4-Hydroxy-2,3,4,5-tetrahydrodipicolinate + NADH + H+ (R04198, EC 1.17.1.8). Catalysed by 4-hydroxy-tetrahydrodipicolinate reductase: 125853089. Alternatively: 2,3,4,5-Tetrahydrodipicolinate + NADP+ + H2O <=> (2S,4S)-4-Hydroxy-2,3,4,5-tetrahydrodipicolinate + NADPH + H+ (R04199, EC 1.17.1.8). Catalysed by 4-hydroxy-tetrahydrodipicolinate reductase: 125853089.
(5) 2,3,4,5-Tetrahydrodipicolinate <=> LL-2,6-Diaminoheptanedioate. LL-2,6-Diaminoheptanedioate + 2-Oxoglutarate <=> 2,3,4,5-Tetrahydrodipicolinate + L-Glutamate + H2O (R07613, EC 2.6.1.83). Catalysed by LL-diaminopimelate aminotransferase: 125844469, 125874098.
(6) LL-2,6-Diaminoheptanedioate <=> meso-2,6-Diaminoheptanedioate (R02735, EC 5.1.1.7). Catalysed by diaminopimelate epimerase: 125851209, 125871194.
(7) meso-2,6-Diaminoheptanedioate => L-Lysine. meso-2,6-Diaminoheptanedioate <=> L-Lysine + CO2 (R00451, EC 4.1.1.20). Catalysed by diaminopimelate decarboxylase: 125873190.

## Further reactions
L-Homoserine <=> L-Aspartate 4-semialdehyde. L-Homoserine + NAD+ <=> L-Aspartate 4-semialdehyde + NADH + H+ (R01773, EC 1.1.1.3). Catalysed by bifunctional aspartokinase / homoserine dehydrogenase 1: 125844766, 125874542.
L-Homoserine <=> L-Aspartate 4-semialdehyde. L-Homoserine + NADP+ <=> L-Aspartate 4-semialdehyde + NADPH + H+ (R01775, EC 1.1.1.3). Catalysed by bifunctional aspartokinase / homoserine dehydrogenase 1: 125844766, 125874542.

## Compounds on the reference map, across all species
Acetyl-CoA; 2-Oxoglutarate; L-Lysine; L-Aspartate; L-Homoserine; 2-Oxoadipate; L-Aspartate 4-semialdehyde; N6-(L-1,3-Dicarboxypropyl)-L-lysine; LL-2,6-Diaminoheptanedioate; meso-2,6-Diaminoheptanedioate; L-2-Aminoadipate; (R)-2-Hydroxybutane-1,2,4-tricarboxylate; 4-Phospho-L-aspartate; L-2-Amino-6-oxoheptanedioate; 2,3,4,5-Tetrahydrodipicolinate; (Z)-But-1-ene-1,2,4-tricarboxylate; L-2-Aminoadipate 6-semialdehyde; N6-Acetyl-LL-2,6-diaminoheptanedioate; N-Succinyl-LL-2,6-diaminoheptanedioate; N-Succinyl-2-L-amino-6-oxoheptanedioate; UDP-N-acetylmuramoyl-L-alanyl-gamma-D-glutamyl-meso-2,6-diaminopimelate; UDP-N-acetylmuramoyl-L-alanyl-D-glutamyl-6-carboxy-L-lysyl-D-alanyl-D-alanine; alpha-Aminoadipoyl-S-acyl enzyme; N-Acetyl-L-2-amino-6-oxopimelate; L-2-Aminoadipate adenylate; Homoisocitrate; L-Pyrrolysine; LysW-gamma-L-alpha-aminoadipate; LysW-gamma-L-alpha-aminoadipyl 6-phosphate; LysW-gamma-L-alpha-aminoadipate 6-semialdehyde; LysW-gamma-L-lysine; (2S,4S)-4-Hydroxy-2,3,4,5-tetrahydrodipicolinate; (2R,3R)-3-Methylornithine; (2R,3R)-3-Methylornithinyl-N6-lysine; (2R,3R)-3-Methylglutamyl-5-semialdehyde-N6-lysine

## Modules complete in this genome
Lysine biosynthesis, DAP aminotransferase pathway, aspartate => lysine (M00527)

## Related pathways
Glycolysis / Gluconeogenesis; Citrate cycle (TCA cycle); Alanine, aspartate and glutamate metabolism; Glycine, serine and threonine metabolism; Lysine degradation; Pyruvate metabolism; Tropane, piperidine and pyridine alkaloid biosynthesis
